Solute transport > carrier-mediated transport > DMT superfamily > NST-TPT group > nucleotide sugar transporter (UUAT)
Lotus japonicus, MapMan bin assignment (MapMan store resource 543)

Identifier: 24.2.1.1.11
Parent bin: Solute transport > carrier-mediated transport > DMT superfamily > NST-TPT group

Genes assigned to this bin (7):
- lotjagi1g1v0081900
- lotjagi1g1v0670400
- lotjagi2g1v0429200
- lotjagi3g1v0216900
- lotjagi4g1v0210700
- lotjagi6g1v0069400
- lotjagi6g1v0135000
